Oxidative phosphorylation in Mycobacterium rhizamassiliense

Class: Energy metabolism. Proteins placed by automatic annotation (unreviewed entries).

Member: cytochrome-c oxidase (EC 7.1.1.9). Genes: MRAB57_5588 (A0A2U3P1V6)
  4 Fe(II)-[cytochrome c] + O2 + 8 H(+)(in) = 4 Fe(III)-[cytochrome c] + 2 H2O + 4 H(+)(out) [RHEA:11436]
